Organism: Rhodoplanes serenus. Proteins placed by automatic annotation (unreviewed entries).

Sub-pathway: L-seryl-tRNA(Sec) from L-serine and tRNA(Sec)
Step 1 of 1: serine--tRNA ligase (EC 6.1.1.11). Genes: serS (RHODGE_RHODGE_03902, A0A3S4FF32)
  tRNA(Sec) + L-serine + ATP = L-seryl-tRNA(Sec) + AMP + diphosphate + H(+) [RHEA:42580]
  tRNA(Ser) + L-serine + ATP = L-seryl-tRNA(Ser) + AMP + diphosphate + H(+) [RHEA:12292]

Sub-pathway: selenocysteinyl-tRNA(Sec) from L-seryl-tRNA(Sec) (bacterial route)
Step 1 of 1: L-seryl-tRNA(Sec) selenium transferase (EC 2.9.1.1). Genes: selA (RHODGE_RHODGE_04891, A0A3S4B554)
  L-seryl-tRNA(Sec) + selenophosphate + H(+) = L-selenocysteinyl-tRNA(Sec) + phosphate [RHEA:22728]

Pathway: selenocysteinyl-tRNA(Sec) biosynthesis (aminoacyl-trna biosynthesis) in Rhodoplanes serenus.
